IMP biosynthesis via de novo pathway in Eurypyga helias

Class: Purine metabolism. Proteins placed by automatic annotation (unreviewed entries).

Sub-pathway: 5-amino-1-(5-phospho-D-ribosyl)imidazole from N(2)-formyl-N(1)-(5-phospho-D-ribosyl)glycinamide
Step 2 of 2: phosphoribosylformylglycinamidine cyclo-ligase (EC 6.3.3.1); phosphoribosylamine--glycine ligase (EC 6.3.4.13); phosphoribosylglycinamide formyltransferase 1 (EC 2.1.2.2). Genes: N326_07265 (A0A093IVU9)
  2-formamido-N(1)-(5-O-phospho-beta-D-ribosyl)acetamidine + ATP = 5-amino-1-(5-phospho-beta-D-ribosyl)imidazole + ADP + phosphate + H(+) [RHEA:23032]
  5-phospho-beta-D-ribosylamine + glycine + ATP = N(1)-(5-phospho-beta-D-ribosyl)glycinamide + ADP + phosphate + H(+) [RHEA:17453]
  N(1)-(5-phospho-beta-D-ribosyl)glycinamide + (6R)-10-formyltetrahydrofolate = N(2)-formyl-N(1)-(5-phospho-beta-D-ribosyl)glycinamide + (6S)-5,6,7,8-tetrahydrofolate + H(+) [RHEA:15053]

Sub-pathway: IMP from 5-formamido-1-(5-phospho-D-ribosyl)imidazole-4-carboxamide
Step 1 of 1: IMP cyclohydrolase (EC 3.5.4.10); phosphoribosylaminoimidazolecarboxamide formyltransferase (EC 2.1.2.3). Genes: N326_02357 (A0A093JBJ6)
  IMP + H2O = 5-formamido-1-(5-phospho-D-ribosyl)imidazole-4-carboxamide [RHEA:18445]
  (6R)-10-formyltetrahydrofolate + 5-amino-1-(5-phospho-beta-D-ribosyl)imidazole-4-carboxamide = 5-formamido-1-(5-phospho-D-ribosyl)imidazole-4-carboxamide + (6S)-5,6,7,8-tetrahydrofolate [RHEA:22192]
  10-formyldihydrofolate + 5-amino-1-(5-phospho-beta-D-ribosyl)imidazole-4-carboxamide = 5-formamido-1-(5-phospho-D-ribosyl)imidazole-4-carboxamide + 7,8-dihydrofolate [RHEA:59144]

Not placed at a step:
Other members. Genes: N326_02963 (A0A093IGC3)
